One subsystem of EMBL GEMs Pseudomonas borbori DSM 17834, a genome-scale metabolic model of Pseudomonas borbori DSM 17834: 13 reactions and 18 genes.
The model file names no subsystems; reactions are grouped by the subsystem or pathway that their identifiers have in BiGG, VMH, KEGG or MetaCyc, so a group may be only a fragment of its pathway.

1. Alanyl aminopeptidase (cys-gly), EC 3.4.13.18
   Cys-Gly + H2O => L-Cysteine + Glycine  (cytosol)
   Genes: WP_090502432.1 or WP_090503551.1 or WP_090504355.1

2. Cysteine synthase  Thiosulfate, EC 2.5.1.47, 2.5.1.49, 4.2.99.8
   O-Acetyl-L-serine + Reduced thioredoxin + Thiosulfate <=> Acetate + L-Cysteine + H+ + Sulfite + Oxidized thioredoxin  (cytosol)
   Genes: WP_090501960.1

3. Cysteine desulfurase
   L-Cysteine => L-Alanine + Sulfur  (cytosol)
   Genes: WP_090504355.1

4. Sulfate adenyltransferase, EC 2.7.7.4
   ATP + GTP + H2O + Sulfate => Adenosine 5'-phosphosulfate + GDP + Phosphate + Diphosphate  (cytosol)
   Genes: WP_090505820.1

5. Adenylyl-sulfate kinase, EC 2.7.1.25
   Adenosine 5'-phosphosulfate + ATP => ADP + H+ + 3'-Phosphoadenylyl sulfate  (cytosol)
   Genes: WP_090501057.1 or WP_090502895.1

6. Phosphoadenylyl-sulfate reductase (thioredoxin), EC 1.8.4.8
   3'-Phosphoadenylyl sulfate + Reduced thioredoxin => 2 H+ + Adenosine 3',5'-bisphosphate + Sulfite + Oxidized thioredoxin  (cytosol)
   Genes: WP_090500034.1

7. 3',5'-bisphosphate nucleotidase, EC 3.1.3.7
   H2O + Adenosine 3',5'-bisphosphate => AMP + Phosphate  (cytosol)
   Genes: WP_090501909.1

8. Phosphoadenylyl-sulfate reductase (glutaredoxin), EC 1.8.4.8
   Glutaredoxin (reduced) + 3'-Phosphoadenylyl sulfate => Glutaredoxin (oxidized) + 2 H+ + Adenosine 3',5'-bisphosphate + Sulfite  (cytosol)
   Genes: WP_090498585.1 or WP_090501204.1

9. Serine O-acetyltransferase, EC 2.3.1.30
   Acetyl-CoA + L-Serine <=> O-Acetyl-L-serine + CoA  (cytosol)
   Genes: WP_090500560.1 or WP_090504361.1

10. Cysteine synthase, EC 2.5.1.65
   O-Acetyl-L-serine + Hydrogen sulfide => Acetate + L-Cysteine + H+  (cytosol)
   Genes: WP_090497679.1 or WP_090498670.1 or WP_090499341.1 or WP_090501960.1 or WP_090503158.1

11. Cysteine synthase, EC 2.5.1.47, 2.5.1.65
   O-Acetyl-L-serine + Hydrogen sulfide => Acetate + L-Cysteine  (cytosol)
   Genes: WP_090501960.1

12. O-acetyl-L-serine sulfhydrylase, EC 2.5.1.47
   O-Acetyl-L-serine + Thiosulfate => Acetate + S-Sulfo-L-cysteine  (cytosol)
   Genes: WP_090497095.1 or WP_090501960.1

13. S-sulfo-L-cysteine sulfite lyase
   2 Reduced glutathione + S-Sulfo-L-cysteine => L-Cysteine + Oxidized glutathione + H+ + Sulfite  (cytosol)

Subsystem: Cysteine Metabolism